EMBL GEMs Brochothrix campestris FSL F6 1037: Glycine and Serine Metabolism
Organism: Brochothrix campestris FSL F6 1037
7 reactions and 5 genes.
The model file names no subsystems; reactions are grouped by the subsystem or pathway that their identifiers have in BiGG, VMH, KEGG or MetaCyc, so a group may be only a fragment of its pathway.

- L-Alanine + Glyoxylate <-> Glycine + Pyruvate in the cytosol. Alanine glyoxylate aminotransferase  irreversible (EC 2.6.1.44), no gene assigned.
- L-Serine + 5,6,7,8-Tetrahydrofolate <-> Glycine + H2O + 5,10-Methylenetetrahydrofolate in the cytosol. Glycine hydroxymethyltransferase, reversible (EC 2.1.2.1), encoded by WP_035314415.1.
- ATP + (R)-Glycerate -> D-Glycerate 2-phosphate + ADP + H+ in the cytosol. Glycerate kinase (EC 2.7.1.31), encoded by WP_035315294.1.
- 3-Phospho-D-glycerate + Nicotinamide adenine dinucleotide -> 3-Phosphohydroxypyruvate + H+ + Nicotinamide adenine dinucleotide - reduced in the cytosol. Phosphoglycerate dehydrogenase (EC 1.1.1.95), encoded by WP_035314824.1.
- 3-Phosphohydroxypyruvate + L-Glutamate -> 2-Oxoglutarate + O-Phospho-L-serine in the cytosol. Phosphoserine transaminase (EC 2.6.1.52), no gene assigned.
- H2O + O-Phospho-L-serine -> Phosphate + L-Serine in the cytosol. Phosphoserine phosphatase (L-serine) (EC 3.1.3.3), encoded by WP_035314154.1.
- Nicotinamide adenine dinucleotide + L-Threonine -> L-2-Amino-3-oxobutanoate + H+ + Nicotinamide adenine dinucleotide - reduced in the cytosol. L-threonine dehydrogenase (EC 1.1.1.103), encoded by WP_084038413.1.

Genes: WP_035314415.1, WP_035315294.1, WP_035314824.1, WP_035314154.1, WP_084038413.1